# DNA > synthesis/chromatin structure;misc > O-methyl transferases;amino acid metabolism > synthesis

Organism: Chlamydomonas reinhardtii
Source: MapMan bin assignment (MapMan 3, JGI v5.5)

DNA > synthesis/chromatin structure;misc > O-methyl transferases;amino acid metabolism > synthesis > aspartate family (1):
- CHLRE_07g342550v5 (uncharacterized protein)

Parent bin: DNA > synthesis/chromatin structure;misc > O-methyl transferases;amino acid metabolism
Child terms with annotated genes: DNA > synthesis/chromatin structure;misc > O-methyl transferases;amino acid metabolism > synthesis > aspartate family (1)
